One subsystem of Gut microbiome atlas model msp_0867, a genome-scale metabolic model of unclassified Clostridiales 5 (metagenomic species pangenome msp_0867): 7 reactions.
The model file names no subsystems; reactions are grouped by the subsystem or pathway that their identifiers have in BiGG, VMH, KEGG or MetaCyc, so a group may be only a fragment of its pathway.

- NADH + 2 H+ + Hydroxylamine → H2O + NAD + NH3 in the cytosol. Ammonia:(acceptor) oxidoreductase (EC 1.7.1.10, 1.7.99.1), no gene assigned.
- ADP + Carbamoylphosphate → ATP + H+ + Carbamate in the cytosol. ATP:carbamate phosphotransferase (EC 2.7.2.2), no gene assigned.
- 16 H2O + 16 ATP + N2 + 8 Reducedferredoxin ⇌ 16 ADP + 16 Phosphate + 2 NH3 + 6 H+ + 8 Oxidizedferredoxin + H2 in the cytosol. reduced ferredoxin:dinitrogen oxidoreductase (ATP-hydrolysing) (EC 1.18.6.1), no gene assigned.
- O2 + FMNH2 + Ethylnitronate → H2O + FMN + Acetaldehyde + Nitrite in the cytosol. ethylnitronate:oxygen 2-oxidoreductase (nitrite-forming) (EC 1.13.12.16), no gene assigned.
- 2 H+ + Nitrite + Cytochrome c2+ → H2O + Cytochrome c3+ + NO in the cytosol. Ferrocytochrome-c:oxygen oxidoreductase (EC 1.7.2.1), no gene assigned.
- 2 H2O + NH3 + 6 Cytochrome c3+ → 8 H+ + Nitrite + 6 Cytochrome c2+ in the cytosol. ammonia:ferricytochrome-c oxidoreductase (EC 1.7.2.2), no gene assigned.
- 8 H+ + Nitrite + 6 Reducedferredoxin → 2 H2O + NH3 + 6 Oxidizedferredoxin in the cytosol. Ammonia:ferredoxin oxidoreductase (EC 1.7.7.1), no gene assigned.

Subsystem: Nitrogen metabolism